RNA biosynthesis > RNA polymerase II-dependent transcription > transcription co-activation > MEDIATOR complex > tail module > component MED14
Elaeis guineensis, MapMan bin assignment (PLAZA 5.0)

Identifier: 15.3.4.4.3.4
Parent bin: RNA biosynthesis > RNA polymerase II-dependent transcription > transcription co-activation > MEDIATOR complex > tail module

Genes assigned to this bin (4):
p5.00_sc00004_p0397, p5.00_sc00030_p0070, p5.00_sc01137_p0001, p5.00_sc01137_p0002
